Organism: Glycine max
Source: MapMan bin assignment (MapMan store resource 533)

Genes assigned to this bin (3):
- LOC100798944 (grpE protein homolog 2, mitochondrial)
- LOC100803396 (grpE protein homolog 2, mitochondrial)
- LOC100812682 (protein grpE-like)

MapMan bin: Protein homeostasis > protein quality control > mitochondrial Hsp70 chaperone system > nucleotide exchange factor (MGE)
Identifier: 19.1.3.3
Parent bin: Protein homeostasis > protein quality control > mitochondrial Hsp70 chaperone system
